Pathway: Naphthalene degradation - Microbacterium lushaniae
KEGG pathway mlz00626
Organism: Microbacterium lushaniae (Prokaryotes > Bacteria > Actinomycetota > Microbacterium)
The steps and any description are KEGG's general ones. This genome's genes are matched to them by orthology.
Class: Metabolism > Xenobiotics biodegradation and metabolism

[Reactions]
1-Hydroxymethylnaphthalene => 1-Naphthaldehyde. 1-Hydroxymethylnaphthalene + NAD+ <=> 1-Naphthaldehyde + NADH + H+ (R06917, EC 1.1.1.1). Catalysed by S-(hydroxymethyl)glutathione dehydrogenase / alcohol dehydrogenase: F6J85_16435; alcohol dehydrogenase, propanol-preferring: F6J85_17070.
(2-Naphthyl)methanol => 2-Naphthaldehyde. (2-Naphthyl)methanol + NAD+ <=> 2-Naphthaldehyde + NADH + H+ (R06927, EC 1.1.1.1). Catalysed by S-(hydroxymethyl)glutathione dehydrogenase / alcohol dehydrogenase: F6J85_16435; alcohol dehydrogenase, propanol-preferring: F6J85_17070.
